EMBL GEMs Glaciecola pallidula DSM 14239 ACAM 615: Lipids
Organism: Glaciecola pallidula DSM 14239 ACAM 615
4 reactions and 1 gene.
The model file names no subsystems; reactions are grouped by the subsystem or pathway that their identifiers have in BiGG, VMH, KEGG or MetaCyc, so a group may be only a fragment of its pathway.

1. Acetyl CoA C acyltransferase  decanoyl CoA, EC 2.3.1.16
   Acetyl-CoA + Decanoyl CoA <=> 3-Oxododecanoyl-CoA + CoA  (cytosol)

2. Acetyl CoA C acyltransferase  dodecanoyl CoA
   Acetyl-CoA + Dodecanoyl CoA n C120CoA <=> 3-Oxotetradecanoyl-CoA + CoA  (cytosol)

3. Acyl CoA dehydrogenase  decanoyl CoA, EC 1.1.1, 1.3.99.3
   NAD+ + Decanoyl CoA <=> Trans-Dec-2-enoyl-CoA + H+ + NADH  (cytosol)
   Genes: WP_006010187.1

4. Acyl CoA dehydrogenase  dodecanoyl CoA
   NAD+ + Dodecanoyl CoA n C120CoA <=> H+ + NADH + Trans Dodec 2 enoyl CoA  (cytosol)
   Genes: WP_006010187.1